Organism: Brevundimonas subvibrioides ATCC 15264, genome GCF_000144605.1 (Alphaproteobacteria); 5 of 7 orthologous groups of one pathway present.

- SsuD, Pyrimidine monooxygenase RutA (COG2141; EC 1.14.99.46): BRESU_RS03485 (WP_013268115.1, 348 aa)
  (1) uracil + FMNH2 + NADH + O2 = (Z)-3-ureidoacrylate + FMN + NAD(+) + H2O + H(+). (2) thymine + FMNH2 + NADH + O2 = (Z)-2-methylureidoacrylate + FMN + NAD(+) + H2O + H(+)
- PncA, Ureidoacrylate amidohydrolase (COG1335; EC 3.5.1.110): BRESU_RS16500 (WP_013270712.1, 241 aa)
  (1) (Z)-3-ureidoacrylate + H2O + H(+) = (Z)-3-aminoacrylate + NH4(+) + CO2. (2) (Z)-2-methylureidoacrylate + H2O + H(+) = (Z)-2-methylaminoacrylate + NH4(+) + CO2
- RidA, Enamine deaminase RidA (COG0251; EC 3.5.99.10): BRESU_RS11810 (WP_013269788.1, 152 aa)
  (1) 2-iminobutanoate + H2O = 2-oxobutanoate + NH4(+). (2) 2-iminopropanoate + H2O = pyruvate + NH4(+)
- NfnB, Malonic semialdehyde reductase (COG0778; EC 1.1.1.298): BRESU_RS07975 (WP_013269030.1, 202 aa)
  3-hydroxypropanoate + NADP(+) = 3-oxopropanoate + NADPH + H(+)
- RutF, NADH-flavin reductase (COG1853; EC 1.5.1.42): BRESU_RS09265 (WP_013269283.1, 168 aa)
  FMNH2 + NAD(+) = FMN + NADH + 2 H(+)
Not found in this genome: YdfG (COG4221), UraA (COG2233)

Pathway or system: Pyrimidine degradation.
